Organism: Geopseudomonas guangdongensis. Proteins placed by automatic annotation (unreviewed entries).

Sub-pathway: UMP from uracil
Step 1 of 1: uracil phosphoribosyltransferase (EC 2.4.2.9). Genes: upp (SAMN05216580_1550, A0A1H2G348)
  UMP + diphosphate = 5-phospho-alpha-D-ribose 1-diphosphate + uracil [RHEA:13017]

Pathway: UMP biosynthesis via salvage pathway (pyrimidine metabolism) in Geopseudomonas guangdongensis.
